Alternate Carbon Metabolism in Enterococcus pseudoavium NBRC 100491
Subsystem of EMBL GEMs Enterococcus pseudoavium NBRC 100491, a genome-scale metabolic model of Enterococcus pseudoavium NBRC 100491. It holds 67 reactions and 61 genes.
The model file names no subsystems; reactions are grouped by the subsystem or pathway that their identifiers have in BiGG, VMH, KEGG or MetaCyc, so a group may be only a fragment of its pathway.

reaction | equation | compartment | EC | gene rule | PMID
5-dehydro-D-gluconate reductase | 5-Dehydro-D-gluconate + H+ + Nicotinamide adenine dinucleotide phosphate - reduced <=> D-Gluconate + Nicotinamide adenine dinucleotide phosphate | cytosol | 1.1.1.69 | WP_067621926.1 | -
Alpha-amylase | 1,4-alpha-D-glucan => Maltohexaose | cytosol | - | WP_067625723.1 | -
Maltodextrin glucosidase (maltohexaose) | H2O + Maltohexaose => D-Glucose + Maltopentaose | cytosol | 3.2.1.20 | WP_067621631.1 or WP_067624192.1 | -
Maltodextrin glucosidase (maltopentaose) | H2O + Maltopentaose => D-Glucose + Maltotetraose | cytosol | 3.2.1.74 | WP_067621631.1 or WP_067624192.1 | -
Maltodextrin glucosidase (maltotetraose) | H2O + Maltotetraose => D-Glucose + Maltotriose | cytosol | - | WP_067621630.1 or WP_067621631.1 or WP_067624192.1 | -
Maltodextrin glucosidase (maltotriose) | H2O + Maltotriose => D-Glucose + Maltose | cytosol | 3.2.1.20 | WP_067621630.1 or WP_067621631.1 or WP_067624192.1 | -
Maltose trehalose isomerase | Trehalose <=> Maltose | cytosol | 5.4.99.16 | WP_067626490.1 | -
Arbutin 6-phosphate glucohydrolase | Arbutin 6-phosphate + H2O => D-Glucose 6-phosphate + Hydroquinone | cytosol | 3.2.1.86 | WP_067625240.1 or WP_067625779.1 or WP_067626405.1 | -
Phosphoglucomutase | D-Glucose 1-phosphate <=> D-Glucose 6-phosphate | cytosol | 5.4.2.5 | WP_067625851.1 or WP_067626944.1 | -
Alpha,alpha-trehalose-phosphate synthase (UDP-forming) | D-Glucose 6-phosphate + UDPglucose => H+ + Alpha,alpha'-Trehalose 6-phosphate + UDP | cytosol | 2.4.1.15 | - | -
Trehalose-6-phosphate hydrolase | H2O + Alpha,alpha'-Trehalose 6-phosphate => D-Glucose 6-phosphate + D-Glucose | cytosol | 3.2.1.93 | WP_067622856.1 | -
N-acetylmuramate 6-phosphate hydrolase | N-acetylmuramate 6-phosphate + H2O => N-Acetyl-D-glucosamine 6-phosphate + D-Lactate | cytosol | 4.2.1.126 | WP_067627273.1 | -
N-acetylglucosamine-6-phosphate deacetylase | N-Acetyl-D-glucosamine 6-phosphate + H2O => Acetate + D-Glucosamine 6-phosphate | cytosol | 3.5.1.25 | WP_067624180.1 | -
Glucosamine-6-phosphate deaminase | D-Glucosamine 6-phosphate + H2O => D-Fructose 6-phosphate + Ammonium | cytosol | 3.5.99.6 | WP_067623338.1 | -
D-fructose 6-phosphate phosphatase | D-Fructose 6-phosphate + H2O => D-Fructose + Phosphate | cytosol | - | WP_067624298.1 | -
Hexokinase (D-fructose:ATP) | ATP + D-Fructose => ADP + D-Fructose 6-phosphate + H+ | cytosol | 2.7.1.4 | - | -
Mannitol-1-phosphate 5-dehydrogenase | D-Mannitol 1-phosphate + Nicotinamide adenine dinucleotide <=> D-Fructose 6-phosphate + H+ + Nicotinamide adenine dinucleotide - reduced | cytosol | 1.1.1.17 | WP_067623339.1 | -
Mannose-6-phosphate isomerase | D-Mannose 6-phosphate <=> D-Fructose 6-phosphate | cytosol | 5.3.1.8 | WP_067623214.1 or WP_067625195.1 | -
N-acetylmannosamine 6-phosphate epimerase | N-Acetyl-D-mannosamine 6-phosphate <=> N-Acetyl-D-glucosamine 6-phosphate | cytosol | 5.1.3.9 | WP_067627716.1 | -
Adenosine hydrolase | Adenosine + H2O => Adenine + D-Ribose | cytosol | 3.2.2.8 | WP_067624414.1 | -
Ribokinase | ATP + D-Ribose => ADP + H+ + Alpha-D-Ribose 5-phosphate | cytosol | 2.7.1.15 | WP_067622004.1 | -
Phosphopentomutase | Alpha-D-Ribose 1-phosphate <=> Alpha-D-Ribose 5-phosphate | cytosol | 5.4.2, 5.4.2.2, 5.4.2.7 | WP_067625066.1 | -
Ribose 5-phosphate phosphatase | H2O + Alpha-D-Ribose 5-phosphate => Phosphate + D-Ribose | cytosol | - | WP_067624298.1 | -
Alcohol dehydrogenase (butanol) | Nicotinamide adenine dinucleotide + Butanol <=> Butanal + H+ + Nicotinamide adenine dinucleotide - reduced | cytosol | 1.1.1, 1.1.1.- | WP_067625361.1 | -
N-acetyl-D-mannosamine kinase | N-Acetyl-D-mannosamine + ATP => N-Acetyl-D-mannosamine 6-phosphate + ADP + H+ | cytosol | 2.7.1.60 | WP_067622892.1 | -
L-fucose isomerase | D Arabinose <=> D-Ribulose | cytosol | 5.3.1.3 | WP_067625002.1 | -
L-arabinose isomerase | L-Arabinose <=> L-Ribulose | cytosol | 5.3.1.4 | - | -
L-ribulokinase (L-ribulose) | ATP + L-Ribulose => ADP + H+ + L-Ribulose 5-phosphate | cytosol | 2.7.1.16 | - | -
L-ribulose-phosphate 4-epimerase | L-Ribulose 5-phosphate <=> D-Xylulose 5-phosphate | cytosol | 5.1.3.4 | WP_067625172.1 or WP_067626561.1 | -
6-phospho-beta-glucosidase | H2O + 6pgg c => D-Glucose 6-phosphate + D-Glucose | cytosol | - | WP_067625240.1 or WP_067625779.1 | -
Cytidine hydrolase | Cytidine + H2O => Cytosine + D-Ribose | cytosol | 3.2.2.8 | WP_067623961.1 or WP_067624414.1 | -
Deoxyribokinase | ATP + Deoxyribose => 2-Deoxy-D-ribose 5-phosphate + ADP + H+ | cytosol | 2.7.1.15 | WP_067622004.1 | -
Deoxyribose-phosphate aldolase | 2-Deoxy-D-ribose 5-phosphate => Acetaldehyde + Glyceraldehyde 3-phosphate | cytosol | 4.1.2.4 | WP_067625088.1 or WP_067625179.1 | -
Tagatose-bisphosphate aldolase | D-Tagatose 1,6-biphosphate <=> Dihydroxyacetone phosphate + Glyceraldehyde 3-phosphate | cytosol | 4.1.2.40 | WP_002290551.1 | -
Glycerol-3-phosphate dehydrogenase (NADP) | Glycerol 3-phosphate + Nicotinamide adenine dinucleotide phosphate <=> Dihydroxyacetone phosphate + H+ + Nicotinamide adenine dinucleotide phosphate - reduced | cytosol | 1.1.1.94 | WP_067622885.1 | -
Phosphopentomutase 2 (deoxyribose) | 2-Deoxy-D-ribose 1-phosphate <=> 2-Deoxy-D-ribose 5-phosphate | cytosol | 5.4.2.7 | WP_067625066.1 | -
Fatty acid oxidation (Butanoyl-CoA ) | Butanoyl-CoA + Flavin adenine dinucleotide oxidized + H2O + Nicotinamide adenine dinucleotide => Acetoacetyl-CoA + Flavin adenine dinucleotide reduced + H+ + Nicotinamide adenine dinucleotide - reduced | cytosol | - | - | -
Fructose-1-phosphate kinase | ATP + D-Fructose 1-phosphate => ADP + D-Fructose 1,6-bisphosphate + H+ | cytosol | 2.7.1.56 | WP_067625729.1 | -
A-galactosidase (melibiose) | H2O + Melibiose => D-Galactose + D-Glucose | cytosol | 3.2.1.22 | WP_067624192.1 | -
Galactokinase | ATP + D-Galactose <=> ADP + Alpha-D-Galactose 1-phosphate + H+ | cytosol | 2.7.1.6 | WP_067628242.1 | -
Glucuronate isomerase (D-glucuronate) | D-Glucuronate <=> D-Fructuronate | cytosol | 5.3.1.12 | - | -
Mannonate oxidoreductase | D-Mannonate + Nicotinamide adenine dinucleotide <=> D-Fructuronate + H+ + Nicotinamide adenine dinucleotide - reduced | cytosol | 1.1.1.57 | - | -
Hydroxypyruvate isomerase | Hydroxypyruvate <=> 2-Hydroxy-3-oxopropanoate | cytosol | 5.3.1.22 | WP_067626481.1 | -
Hydroxypyruvate reductase (NADH) | H+ + Hydroxypyruvate + Nicotinamide adenine dinucleotide - reduced => (R)-Glycerate + Nicotinamide adenine dinucleotide | cytosol | 1.1.1.81 | WP_067624698.1 or WP_067624971.1 or WP_067626329.1 | -
Ketoinositol reductase | Myo-Inositol + Nicotinamide adenine dinucleotide phosphate <=> H+ + Nicotinamide adenine dinucleotide phosphate - reduced + 2-Inosose | cytosol | - | WP_067624171.1 | -
Lactaldehyde dehydrogenase | H2O + L-Lactaldehyde + Nicotinamide adenine dinucleotide => 2 H+ + L-Lactate + Nicotinamide adenine dinucleotide - reduced | cytosol | 1.2.1.22 | WP_067625361.1 | -
Methylisocitrate lyase | Methylisocitrate <=> Pyruvate + Succinate | cytosol | 4.1.3.30 | - | -
Maltodextrin glucosidase (maltoheptaose) | H2O + Maltoheptaose => D-Glucose + Maltohexaose | cytosol | 3.2.1.20 | WP_067621631.1 or WP_067624192.1 | -
D-mannonate hydrolyase | D-Mannonate => 2-Dehydro-3-deoxy-D-gluconate + H2O | cytosol | 4.2.1.8 | WP_067624677.1 | -
2-dehydro-3-deoxygluconokinase | 2-Dehydro-3-deoxy-D-gluconate + ATP => 2-Dehydro-3-deoxy-D-gluconate 6-phosphate + ADP + H+ | cytosol | 2.7.1.45 | WP_067626735.1 | -
2-Oxobutanoate formate lyase | 2-Oxobutanoate + Coenzyme A => Formate + Propanoyl-CoA | cytosol | 2.3.1.54 | WP_067624215.1 or (WP_067624213.1 and WP_067624215.1) or (WP_067625324.1 and WP_067625333.1) | -
2-methylcitrate synthase | H2O + Oxaloacetate + Propanoyl-CoA => 2-Methylcitrate + Coenzyme A + H+ | cytosol | 2.3.3.5 | WP_067626747.1 | -
Pyruvate synthase | 2-Oxobutanoate + Coenzyme A + Ferredoxin (oxidized form 4:2) <=> CO2 + H+ + Propanoyl-CoA + Ferredoxin (reduced form 4:2) | cytosol | - | - | -
Phosphate acetyltransferase | Phosphate + Propanoyl-CoA => Coenzyme A + Propanoyl phosphate | cytosol | 2.3.1.8 | WP_067624813.1 | -
Propionate kinase | ADP + Propanoyl phosphate <=> ATP + Propionate (n-C3:0) | cytosol | 2.7.2.15 | WP_067624064.1 or WP_067626338.1 | -
Acetate-CoA ligase (ADP-forming) | ATP + Coenzyme A + Propionate (n-C3:0) => ADP + Phosphate + Propanoyl-CoA | cytosol | 6.2.1.13 | - | -
Phosphofructokinase | ATP + D-Tagatose 6-phosphate => ADP + H+ + D-Tagatose 1,6-biphosphate | cytosol | 2.7.1.56 | WP_067626681.1 or WP_067627794.1 | -
Phosphomannomutase | D-Mannose 1-phosphate <=> D-Mannose 6-phosphate | cytosol | 5.4.2.8 | WP_067622818.1 | -
Mannose 6-phosphate phosphatase | H2O + D-Mannose 6-phosphate => D-Mannose + Phosphate | cytosol | - | WP_067624298.1 | -
Hexokinase (D-mannose:ATP) | ATP + D-Mannose => ADP + H+ + D-Mannose 6-phosphate | cytosol | 2.7.1.7 | - | -
Propanediol dehydratase | (S)-Propane-1,2-diol => H2O + Propanal | cytosol | 4.2.1.28 | WP_067624107.1 and WP_067624110.1 and WP_067624115.1 | -
Sucrose hydrolyzing enzyme | H2O + Sucrose => D-Fructose + D-Glucose | cytosol | 3.2.1.48 | WP_067621631.1 | -
UDPglucose 4-epimerase | UDPglucose <=> UDPgalactose | cytosol | 5.1.3.2 | WP_067623643.1 or WP_067623895.1 | -
Uridine hydrolase | H2O + Uridine => D-Ribose + Uracil | cytosol | 3.2.2.3 | WP_067623961.1 or WP_067624414.1 | -
Glycerol-3-phosphatase | Glycerol 3-phosphate + H2O => Glycerol + Phosphate | cytosol | 3.1.3.21 | WP_067624298.1 | -
Glycerol dehydrogenase | Glycerol + Nicotinamide adenine dinucleotide => Dihydroxyacetone + H+ + Nicotinamide adenine dinucleotide - reduced | cytosol | 1.1.1.6 | WP_067626844.1 or WP_067626915.1 | -
Glycerol kinase | ATP + Glycerol => ADP + Glycerol 3-phosphate + H+ | cytosol | 2.7.1.30 | WP_067625250.1 | -